A KEGG organism pathway
Organism: Polaribacter pectinis (Prokaryotes > Bacteria > Bacteroidota > Polaribacter)
Derived from the reference map by orthology, which does not show that the pathway is active here.
Only part of this genome's gene assignments is listed here.

Reaction sequence 1
1) D-Glucose 1-phosphate => dTDP-glucose. dTTP + D-Glucose 1-phosphate <=> Diphosphate + dTDP-glucose (R02328, EC 2.7.7.24). Catalysed by glucose-1-phosphate thymidylyltransferase: rfbA (H9W90_13415), H9W90_13525.
2) dTDP-glucose => dTDP-4-oxo-6-deoxy-D-glucose. dTDP-glucose <=> dTDP-4-oxo-6-deoxy-D-glucose + H2O (R06513, EC 4.2.1.46). Catalysed by dTDP-glucose 4,6-dehydratase: rfbB (H9W90_13410).
3) dTDP-4-oxo-6-deoxy-D-glucose <=> dTDP-4-dehydro-beta-L-rhamnose (R06514, EC 5.1.3.13). Catalysed by dTDP-4-dehydrorhamnose 3,5-epimerase: rfbC (H9W90_13420).
4) dTDP-4-dehydro-beta-L-rhamnose => dTDP-L-rhamnose. dTDP-L-rhamnose + NADP+ <=> dTDP-4-dehydro-beta-L-rhamnose + NADPH + H+ (R02777, EC 1.1.1.133). Catalysed by dTDP-4-dehydrorhamnose reductase: H9W90_02130.

Further reactions
- D-Glucose 1-phosphate <=> D-Glucose 6-phosphate (R08639, EC 5.4.2.2). Catalysed by phosphoglucomutase: H9W90_02790.

The pathway described above: Streptomycin biosynthesis - Polaribacter pectinis
KEGG pathway ppec00521
Class: Metabolism > Biosynthesis of other secondary metabolites

Streptomycin is an aminocyclitol-aminoglycoside antibiotic produced by Streptomyces griseus. Streptomycin consists of aminocyclitol (streptidine), 6-deoxyhexose (streptose), and N-methyl-L-glucosamine moieties, which are formed by independent biosynthetic pathways. All of the moieties are derived from D-glucose. The streptidine moiety is synthesized via myo-inositol, which is then oxidized at C-1 and transaminated to give scyllo-inosamine. After phosphorylation, the compound is transamidinated by arginine. The same procedure is repeated at the C-3 position. The streptose moiety is made from D-glucose via a dTDP-glucose pathway. The exact biosynthetic route for the N-methyl-L-glucosamine moiety is unknown, though the biosynthetic gene cluster have been proposed.

Modules complete in this genome
- dTDP-L-Rha biosynthesis, Glc-1P => dTDP-L-Rha (M00793)
